A KEGG organism pathway
Organism: Mycobacterium vicinigordonae (Prokaryotes > Bacteria > Actinomycetota > Mycobacterium)
The steps and any description are KEGG's general ones. This genome's genes are matched to them by orthology.

[Reaction sequence 1]
1) Pyruvate + Thiamin diphosphate => 2-(alpha-Hydroxyethyl)thiamine diphosphate. Pyruvate + Thiamin diphosphate <=> 2-(alpha-Hydroxyethyl)thiamine diphosphate + CO2 (R00014, EC 1.2.4.1). Catalysed by pyruvate dehydrogenase E1 component: aceE (H0P51_17340), H0P51_20600.
2) 2-(alpha-Hydroxyethyl)thiamine diphosphate + Enzyme N6-(lipoyl)lysine <=> [Dihydrolipoyllysine-residue acetyltransferase] S-acetyldihydrolipoyllysine + Thiamin diphosphate (R03270, EC 1.2.4.1). Catalysed by pyruvate dehydrogenase E1 component: aceE, H0P51_20600.
3) [Dihydrolipoyllysine-residue acetyltransferase] S-acetyldihydrolipoyllysine => Acetyl-CoA + Enzyme N6-(dihydrolipoyl)lysine. Acetyl-CoA + Enzyme N6-(dihydrolipoyl)lysine <=> CoA + [Dihydrolipoyllysine-residue acetyltransferase] S-acetyldihydrolipoyllysine (R02569, EC 2.3.1.12). Catalysed by pyruvate dehydrogenase E2 component (dihydrolipoyllysine-residue acetyltransferase): sucB (H0P51_17110).
Alternative to steps 1-3: Pyruvate => Acetyl-CoA. Pyruvate + CoA + NAD+ <=> Acetyl-CoA + CO2 + NADH + H+ (R00209, EC 1.2.1.104). Catalysed by pyruvate dehydrogenase E1 component: aceE, H0P51_20600; dihydrolipoyl dehydrogenase: lpdA (H0P51_04020), lpdA (H0P51_10300); pyruvate dehydrogenase E2 component (dihydrolipoyllysine-residue acetyltransferase): sucB.
4) Enzyme N6-(dihydrolipoyl)lysine <=> Enzyme N6-(lipoyl)lysine. Enzyme N6-(dihydrolipoyl)lysine + NAD+ <=> Enzyme N6-(lipoyl)lysine + NADH + H+ (R07618, EC 1.8.1.4). Catalysed by dihydrolipoyl dehydrogenase: lpdA.

[Reaction sequence 2]
1) Octanoyl-[acp] => [Lipoyl-carrier protein E2]-N6-octanoyl-L-lysine. Octanoyl-[acp] + Lipoyl-carrier protein E2 <=> [Lipoyl-carrier protein E2]-N6-octanoyl-L-lysine + Acyl-carrier protein (R12427, EC 2.3.1.181). Catalysed by lipoyl(octanoyl) transferase: lipB (H0P51_17120).
2) [Lipoyl-carrier protein E2]-N6-octanoyl-L-lysine => Enzyme N6-(dihydrolipoyl)lysine. [Lipoyl-carrier protein E2]-N6-octanoyl-L-lysine + [Fe-S] cluster scaffold protein carrying a [4Fe-4S]2+ cluster + 2 S-Adenosyl-L-methionine + 2 Reduced [2Fe-2S] ferredoxin + 8 H+ <=> Enzyme N6-(dihydrolipoyl)lysine + [Fe-S] cluster scaffold protein + 2 Hydrogen sulfide + 4 Fe2+ + 2 L-Methionine + 2 5'-Deoxyadenosine + 2 Oxidized [2Fe-2S] ferredoxin (R12423, EC 2.8.1.8). Catalysed by lipoyl synthase: lipA (H0P51_17125).
3) From the substrate of step 1: Octanoyl-[acp] => [Glycine cleavage system H]-N6-octanoyl-L-lysine. Octanoyl-[acp] + Glycine cleavage system H <=> [Glycine cleavage system H]-N6-octanoyl-L-lysine + Acyl-carrier protein (R12428, EC 2.3.1.181). Catalysed by lipoyl(octanoyl) transferase: lipB.
4) [Glycine cleavage system H]-N6-octanoyl-L-lysine => Dihydrolipoylprotein. [Glycine cleavage system H]-N6-octanoyl-L-lysine + [Fe-S] cluster scaffold protein carrying a [4Fe-4S]2+ cluster + 2 S-Adenosyl-L-methionine + 2 Reduced [2Fe-2S] ferredoxin + 8 H+ <=> Dihydrolipoylprotein + [Fe-S] cluster scaffold protein + 2 Hydrogen sulfide + 4 Fe2+ + 2 L-Methionine + 2 5'-Deoxyadenosine + 2 Oxidized [2Fe-2S] ferredoxin (R12424, EC 2.8.1.8). Catalysed by lipoyl synthase: lipA.

[Reaction sequence 3]
1) Glycine + Lipoylprotein <=> [Protein]-S8-aminomethyldihydrolipoyllysine + CO2 (R03425, EC 1.4.4.2). Catalysed by glycine cleavage system P protein (glycine dehydrogenase): gcvP (H0P51_14725).
2) [Protein]-S8-aminomethyldihydrolipoyllysine + Tetrahydrofolate <=> Dihydrolipoylprotein + 5,10-Methylenetetrahydrofolate + Ammonia (R04125, EC 2.1.2.10). Catalysed by glycine cleavage system T protein (aminomethyltransferase): gcvT (H0P51_17075).
3) Dihydrolipoylprotein <=> Lipoylprotein. Dihydrolipoylprotein + NAD+ <=> Lipoylprotein + NADH + H+ (R03815, EC 1.8.1.4). Catalysed by dihydrolipoyl dehydrogenase: lpdA.
4) From the substrate of step 2: Glycine + Tetrahydrofolate => Ammonia + 5,10-Methylenetetrahydrofolate. Glycine + Tetrahydrofolate + NAD+ <=> 5,10-Methylenetetrahydrofolate + Ammonia + CO2 + NADH + H+ (R01221, EC 1.4.1.27). Catalysed by glycine cleavage system P protein (glycine dehydrogenase): gcvP; dihydrolipoyl dehydrogenase: lpdA; glycine cleavage system T protein (aminomethyltransferase): gcvT; glycine cleavage system H protein: gcvH (H0P51_14700).

[Further reactions]
Links Enzyme N6-(dihydrolipoyl)lysine + 2-Methylpropanoyl-CoA and [Dihydrolipoyllysine-residue (2-methylpropanoyl)transferase] S-(2-methylpropanoyl)dihydrolipoyllysine. 2-Methylpropanoyl-CoA + Enzyme N6-(dihydrolipoyl)lysine <=> CoA + [Dihydrolipoyllysine-residue (2-methylpropanoyl)transferase] S-(2-methylpropanoyl)dihydrolipoyllysine (R02662, EC 2.3.1.168). Catalysed by 2-oxoisovalerate dehydrogenase E2 component (dihydrolipoyl transacylase): H0P51_10295.
Links Enzyme N6-(dihydrolipoyl)lysine + (S)-2-Methylbutanoyl-CoA and [Dihydrolipoyllysine-residue (2-methylpropanoyl)transferase] S-(2-methylbutanoyl)dihydrolipoyllysine. (S)-2-Methylbutanoyl-CoA + Enzyme N6-(dihydrolipoyl)lysine <=> CoA + [Dihydrolipoyllysine-residue (2-methylpropanoyl)transferase] S-(2-methylbutanoyl)dihydrolipoyllysine (R03174, EC 2.3.1.168). Catalysed by 2-oxoisovalerate dehydrogenase E2 component (dihydrolipoyl transacylase): H0P51_10295.
Links Enzyme N6-(dihydrolipoyl)lysine + 3-Methylbutanoyl-CoA and [Dihydrolipoyllysine-residue (2-methylpropanoyl)transferase] S-(3-methylbutanoyl)dihydrolipoyllysine. 3-Methylbutanoyl-CoA + Enzyme N6-(dihydrolipoyl)lysine <=> CoA + [Dihydrolipoyllysine-residue (2-methylpropanoyl)transferase] S-(3-methylbutanoyl)dihydrolipoyllysine (R04097, EC 2.3.1.168). Catalysed by 2-oxoisovalerate dehydrogenase E2 component (dihydrolipoyl transacylase): H0P51_10295.
2-Oxoglutarate + Thiamin diphosphate => 3-Carboxy-1-hydroxypropyl-ThPP. 2-Oxoglutarate + Thiamin diphosphate <=> 3-Carboxy-1-hydroxypropyl-ThPP + CO2 (R00621, EC 1.2.4.2). Catalysed by multifunctional 2-oxoglutarate metabolism enzyme: H0P51_20995.
3-Carboxy-1-hydroxypropyl-ThPP + Enzyme N6-(lipoyl)lysine <=> [Dihydrolipoyllysine-residue succinyltransferase] S-succinyldihydrolipoyllysine + Thiamin diphosphate (R03316, EC 1.2.4.2). Catalysed by multifunctional 2-oxoglutarate metabolism enzyme: H0P51_20995.
Links Thiamin diphosphate + 3-Methyl-2-oxobutanoic acid and 2-Methyl-1-hydroxypropyl-ThPP. 3-Methyl-2-oxobutanoic acid + Thiamin diphosphate <=> 2-Methyl-1-hydroxypropyl-ThPP + CO2 (R07599, EC 1.2.4.4). Catalysed by 2-oxoisovalerate dehydrogenase E1 component subunit alpha: H0P51_10285; 2-oxoisovalerate dehydrogenase E1 component subunit beta: H0P51_10290; 2-oxoisovalerate dehydrogenase E1 component: H0P51_08525.
Links 2-Methyl-1-hydroxypropyl-ThPP + Enzyme N6-(lipoyl)lysine and Thiamin diphosphate + [Dihydrolipoyllysine-residue (2-methylpropanoyl)transferase] S-(2-methylpropanoyl)dihydrolipoyllysine. 2-Methyl-1-hydroxypropyl-ThPP + Enzyme N6-(lipoyl)lysine <=> [Dihydrolipoyllysine-residue (2-methylpropanoyl)transferase] S-(2-methylpropanoyl)dihydrolipoyllysine + Thiamin diphosphate (R07600, EC 1.2.4.4). Catalysed by 2-oxoisovalerate dehydrogenase E1 component subunit alpha: H0P51_10285; 2-oxoisovalerate dehydrogenase E1 component subunit beta: H0P51_10290; 2-oxoisovalerate dehydrogenase E1 component: H0P51_08525.
Links Thiamin diphosphate + 4-Methyl-2-oxopentanoate and 3-Methyl-1-hydroxybutyl-ThPP. 4-Methyl-2-oxopentanoate + Thiamin diphosphate <=> 3-Methyl-1-hydroxybutyl-ThPP + CO2 (R07601, EC 1.2.4.4). Catalysed by 2-oxoisovalerate dehydrogenase E1 component subunit alpha: H0P51_10285; 2-oxoisovalerate dehydrogenase E1 component subunit beta: H0P51_10290; 2-oxoisovalerate dehydrogenase E1 component: H0P51_08525.
Links 3-Methyl-1-hydroxybutyl-ThPP + Enzyme N6-(lipoyl)lysine and Thiamin diphosphate + [Dihydrolipoyllysine-residue (2-methylpropanoyl)transferase] S-(3-methylbutanoyl)dihydrolipoyllysine. 3-Methyl-1-hydroxybutyl-ThPP + Enzyme N6-(lipoyl)lysine <=> [Dihydrolipoyllysine-residue (2-methylpropanoyl)transferase] S-(3-methylbutanoyl)dihydrolipoyllysine + Thiamin diphosphate (R07602, EC 1.2.4.4). Catalysed by 2-oxoisovalerate dehydrogenase E1 component subunit alpha: H0P51_10285; 2-oxoisovalerate dehydrogenase E1 component subunit beta: H0P51_10290; 2-oxoisovalerate dehydrogenase E1 component: H0P51_08525.
Links Thiamin diphosphate + (S)-3-Methyl-2-oxopentanoic acid and 2-Methyl-1-hydroxybutyl-ThPP. (S)-3-Methyl-2-oxopentanoic acid + Thiamin diphosphate <=> 2-Methyl-1-hydroxybutyl-ThPP + CO2 (R07603, EC 1.2.4.4). Catalysed by 2-oxoisovalerate dehydrogenase E1 component subunit alpha: H0P51_10285; 2-oxoisovalerate dehydrogenase E1 component subunit beta: H0P51_10290; 2-oxoisovalerate dehydrogenase E1 component: H0P51_08525.
Links 2-Methyl-1-hydroxybutyl-ThPP + Enzyme N6-(lipoyl)lysine and Thiamin diphosphate + [Dihydrolipoyllysine-residue (2-methylpropanoyl)transferase] S-(2-methylbutanoyl)dihydrolipoyllysine. 2-Methyl-1-hydroxybutyl-ThPP + Enzyme N6-(lipoyl)lysine <=> [Dihydrolipoyllysine-residue (2-methylpropanoyl)transferase] S-(2-methylbutanoyl)dihydrolipoyllysine + Thiamin diphosphate (R07604, EC 1.2.4.4). Catalysed by 2-oxoisovalerate dehydrogenase E1 component subunit alpha: H0P51_10285; 2-oxoisovalerate dehydrogenase E1 component subunit beta: H0P51_10290; 2-oxoisovalerate dehydrogenase E1 component: H0P51_08525.
[Dihydrolipoyllysine-residue succinyltransferase] S-succinyldihydrolipoyllysine => Succinyl-CoA + Enzyme N6-(dihydrolipoyl)lysine. Succinyl-CoA + Enzyme N6-(dihydrolipoyl)lysine <=> CoA + [Dihydrolipoyllysine-residue succinyltransferase] S-succinyldihydrolipoyllysine (R02570, EC 2.3.1.61). Catalysed by multifunctional 2-oxoglutarate metabolism enzyme: H0P51_20995.

This pathway is Lipoic acid metabolism - Mycobacterium vicinigordonae.
KEGG pathway mgor00785
Class: Metabolism > Metabolism of cofactors and vitamins

[Modules complete in this genome]
Glycine cleavage system (M00621)
Pyruvate oxidation, pyruvate => acetyl-CoA (M00307)
Lipoic acid biosynthesis, plants and bacteria, octanoyl-ACP => dihydrolipoyl-E2/H (M00881)
